Sucrose metabolism in Planococcus glaciei

Class: Glycan biosynthesis. Proteins placed by automatic annotation (unreviewed entries).

Other members. Genes: HF394_17825 (A0A7H8QHU8)
